Organism: Chlamydomonas reinhardtii
Source: MapMan bin assignment (PLAZA 5.0)

Genes assigned to this bin (2):
- CHLRE_16g652150v5 (uncharacterized protein)
- CHLRE_16g691888v5 (uncharacterized protein)

MapMan bin: Carbohydrate metabolism > sucrose metabolism > regulation of sucrose/starch partitioning > bifunctional 6-phosphofructo-2-kinase and fructose-2,6-bisphosphatase
Identifier: 3.1.5.1
Parent bin: Carbohydrate metabolism > sucrose metabolism > regulation of sucrose/starch partitioning
